One subsystem of AGORA2 Eggerthella lenta C592, a genome-scale metabolic model of Eggerthella lenta C592, version 2.01: 10 reactions and 10 genes.

1. DUTP Diphosphatase, EC 3.6.1.-, 3.6.1.23, 3.6.1.9
   dUTP + Water => dUMP + proton + Diphosphate  (cytosol)
   Genes: (Eggerthella_lenta_C592.CDS.1677_CDS or Eggerthella_lenta_C592.CDS.1677) or (Eggerthella_lenta_C592.CDS.2336 or Eggerthella_lenta_C592.CDS.2336_CDS)
   Rhea 10251; KEGG R02100; MetaNetX MNXR97822

2. 5-Nucleotidase (dUMP), EC 3.1.3.5, 3.1.3.89
   dUMP + Water => Deoxyuridine + hydrogenphosphate  (cytosol)
   Genes: Eggerthella_lenta_C592.CDS.3205_CDS or Eggerthella_lenta_C592.CDS.3205
   Rhea 29358; KEGG R02102; MetaNetX MNXR102028

3. 5-Nucleotidase (UMP), EC 3.1.3.5
   Water + UMP => hydrogenphosphate + Uridine  (cytosol)
   Genes: Eggerthella_lenta_C592.CDS.3205 or Eggerthella_lenta_C592.CDS.3205_CDS
   Rhea 29362; KEGG R00963; MetaNetX MNXR102032

4. 5-Nucleotidase (dCMP), EC 3.1.3.5, 3.1.3.89
   dCMP + Water => Deoxycytidine + hydrogenphosphate  (cytosol)
   Genes: Eggerthella_lenta_C592.CDS.3205_CDS or Eggerthella_lenta_C592.CDS.3205
   Rhea 29366; KEGG R01664; MetaNetX MNXR102033

5. Deoxycytidine Deaminase, EC 3.5.4.5
   Deoxycytidine + Water + proton => Deoxyuridine + Ammonium  (cytosol)
   Genes: Eggerthella_lenta_C592.CDS.431_CDS or Eggerthella_lenta_C592.CDS.431
   Rhea 13436; KEGG R02485; MetaNetX MNXR97207

6. 5-Nucleotidase (CMP), EC 3.1.3.5, 3.1.3.91
   CMP + Water => Cytidine + hydrogenphosphate  (cytosol)
   Genes: Eggerthella_lenta_C592.CDS.3205 or Eggerthella_lenta_C592.CDS.3205_CDS
   Rhea 29370; KEGG R00511; MetaNetX MNXR102034

7. Cytidine Deaminase, EC 3.5.4.5
   Cytidine + Water + proton => Ammonium + Uridine  (cytosol)
   Genes: Eggerthella_lenta_C592.CDS.431 or Eggerthella_lenta_C592.CDS.431_CDS
   Rhea 16072; KEGG R01878; MetaNetX MNXR97039

8. 5-Nucleotidase (dTMP), EC 3.1.3.35, 3.1.3.5, 3.1.3.89
   dTMP + Water => hydrogenphosphate + Thymidine  (cytosol)
   Genes: Eggerthella_lenta_C592.CDS.3205_CDS or Eggerthella_lenta_C592.CDS.3205
   Rhea 11083; KEGG R01569; MetaNetX MNXR102035

9. 5, 6-Dihydrouracil:NAD+ Oxidoreductase, EC 1.3.1.1
   5,6-dihydrouracil + Nicotinamide adenine dinucleotide => proton + Nicotinamide adenine dinucleotide - reduced + uracil  (cytosol)
   Genes: Eggerthella_lenta_C592.CDS.1928 or Eggerthella_lenta_C592.CDS.1928_CDS
   MetaNetX MNXR5810

10. 5, 6-Dihydrothymine:NAD+ Oxidoreductase, EC 1.3.1.1
   proton + Nicotinamide adenine dinucleotide - reduced + Thymine => 5,6-dihydrothymine + Nicotinamide adenine dinucleotide  (cytosol)
   Genes: Eggerthella_lenta_C592.CDS.1928 or Eggerthella_lenta_C592.CDS.1928_CDS
   KEGG R01414; MetaNetX MNXR105323

Genes: Eggerthella_lenta_C592.CDS.431, Eggerthella_lenta_C592.CDS.431_CDS, Eggerthella_lenta_C592.CDS.1677_CDS, Eggerthella_lenta_C592.CDS.1677, Eggerthella_lenta_C592.CDS.2336, Eggerthella_lenta_C592.CDS.2336_CDS, Eggerthella_lenta_C592.CDS.3205_CDS, Eggerthella_lenta_C592.CDS.3205, Eggerthella_lenta_C592.CDS.1928, Eggerthella_lenta_C592.CDS.1928_CDS

Subsystem: Pyrimidine catabolism